Putrescine biosynthesis III

Organism: Jatropha curcas
Source: Plant Reactome R-JCU-1119551; GO: obsolete putrescine biosynthetic process from arginine, via ornithine (GO:0033387)

Inferred computationally, by protein orthology, from the curated rice pathway; names of forms and residue numbers follow that pathway's proteins.

Parent pathway: Amine and polyamine biosynthesis

Steps:

Reaction 1: Ornithine decarboxylase
Inputs: L-Orn
Outputs: CO2 + Putrescine
Location: cytosol
Enzyme or catalyst: Homologues of pyridoxal-dependent decarboxylase protein (LOC_OS02G24354.1), ornithine decarboxylase activity (EC 4.1.1.17)
Where:
  L-Orn = L-ornithinium(1+)
  Putrescine = 1,4-butanediammonium
  Homologues of pyridoxal-dependent decarboxylase protein (LOC_OS02G24354.1) = any of JcCA0146681.10, JcCD0077184.10, JcCB0763251.10, JcCB0342441.10, JcCB0549541.10, JcCA0045271.10
Leads on, in another pathway, to: Spermidine synthase (in Spermidine biosynthesis)

Participating genes (6): JcCA0045271.10, JcCA0146681.10, JcCB0342441.10, JcCB0549541.10, JcCB0763251.10, JcCD0077184.10